Adenosylcobalamin biosynthesis in Oxalicibacterium solurbis

Class: Cofactor biosynthesis. Proteins placed by automatic annotation (unreviewed entries).

Sub-pathway: cob(II)yrinate a,c-diamide from sirohydrochlorin (anaerobic route)
Step 10 of 10: cobyrinate a,c-diamide synthase (glutamine-hydrolyzing) (EC 6.3.5.11). Genes: cobB (GCM10011430_15180, A0A8J3B3X6)
  cob(II)yrinate + 2 L-glutamine + 2 ATP + 2 H2O = cob(II)yrinate a,c diamide + 2 L-glutamate + 2 ADP + 2 phosphate + 2 H(+) [RHEA:26289]

Sub-pathway: adenosylcobalamin from cob(II)yrinate a,c-diamide
Step 2 of 7: corrinoid adenosyltransferase (EC 2.5.1.17). Genes: cobO (GCM10011430_15170, A0A8J3F629)
  2 cob(II)yrinate a,c diamide + reduced [electron-transfer flavoprotein] + 2 ATP = 2 adenosylcob(III)yrinate a,c-diamide + 2 triphosphate + oxidized [electron-transfer flavoprotein] + 3 H(+) [RHEA:11528]
  2 cob(II)alamin + reduced [electron-transfer flavoprotein] + 2 ATP = 2 adenosylcob(III)alamin + 2 triphosphate + oxidized [electron-transfer flavoprotein] + 3 H(+) [RHEA:28671]
Step 5 of 7: adenosylcobinamide-phosphate guanylyltransferase (EC 2.7.7.62); adenosylcobinamide kinase (EC 2.7.1.156). Genes: cobU (GCM10011430_15190, A0A8J3B3K2)
  adenosylcob(III)inamide phosphate + GTP + H(+) = adenosylcob(III)inamide-GDP + diphosphate [RHEA:22712]
  adenosylcob(III)inamide + ATP = adenosylcob(III)inamide phosphate + ADP + H(+) [RHEA:15769]
  adenosylcob(III)inamide + GTP = adenosylcob(III)inamide phosphate + GDP + H(+) [RHEA:15765]
Step 7 of 7: adenosylcobinamide-GDP ribazoletransferase (EC 2.7.8.26). Genes: cobS (GCM10011430_15100, A0A8J3AZF2)
  alpha-ribazole + adenosylcob(III)inamide-GDP = adenosylcob(III)alamin + GMP + H(+) [RHEA:16049]
  alpha-ribazole 5'-phosphate + adenosylcob(III)inamide-GDP = adenosylcob(III)alamin 5'-phosphate + GMP + H(+) [RHEA:23560]

Not placed at a step:
Member: threonine-phosphate decarboxylase (EC 4.1.1.81). Genes: cobC (GCM10011430_15210, A0A8J3F4A8)
  O-phospho-L-threonine + H(+) = (R)-1-aminopropan-2-yl phosphate + CO2 [RHEA:11492]
Other members. Genes: cobD (GCM10011430_11760, A0A8J3F3Z3), cobQ (GCM10011430_15230, A0A8J3F5Q9), cobD (GCM10011430_15200, A0A8J3F696)
